Organism: Mus musculus

Inferred computationally, by protein orthology, from the curated human pathway; names of forms and residue numbers follow that pathway's proteins.

Steps:

Step 1: EPOR binds EPOR agonists
Inputs: EPOR agonists [extracellular region] + EPOR:JAK2:LYN:IRS2 [plasma membrane]
Outputs: EPOR agonists:EPOR:JAK2:LYN:IRS2 [plasma membrane]
Where:
  EPOR agonists = any of peginesatide (7447), epoetin alfa (4921), epoetin zeta (160703832), epoetin beta (46508122), epoetin theta (135315770), darbepoetin alfa (46504480), methoxy polyethylene glycol-epoetin beta (347910408)
  EPOR:JAK2:LYN:IRS2 = complex of 2 EPOR, 2 JAK2, 2 Lyn, 2 IRS2
  EPOR agonists:EPOR:JAK2:LYN:IRS2 = complex of EPOR agonists, EPOR:JAK2:LYN:IRS2
PMID: 25582283, 22935486, 17108343, 28142147, 24584613, 15459301

Genes (sub-pathways included) (24): 135315770, 160703832, 347910408, 46504480, 46508122, 4921, 7447, Crkl, Epo, Epor, Gab1, Grb2, Irs2, Jak2, Lyn, Pik3ca, Pik3cb, Pik3cd, Pik3cg, Pik3r1, Pik3r5, Rapgef1, Shc1, Vav1

Name of the pathway: Signaling by Erythropoietin
Reactome R-MMU-9006335; GO: erythropoietin-mediated signaling pathway (GO:0038162)

Part of: Signaling Pathways
Sub-pathways:
- Erythropoietin activates RAS
- Erythropoietin activates Phosphoinositide-3-kinase (PI3K)

PMID: 21307776, 28703764, 22431075, 24918289, 27490140, 26549969, 28629526, 25887776, 29393890, 25426117, 27164096